Organism: Branchiibius hedensis. Proteins placed by automatic annotation (unreviewed entries).

Sub-pathway: 3,4-dihydroxybenzoate from 3-dehydroquinate
Step 2 of 2: 3-dehydroshikimate dehydratase (EC 4.2.1.118). Genes: SAMN04489750_0302 (A0A2Y8ZKT7)
  3-dehydroshikimate = 3,4-dihydroxybenzoate + H2O [RHEA:24848]

Pathway: 3,4-dihydroxybenzoate biosynthesis (aromatic compound metabolism) in Branchiibius hedensis.
